Phosphatidylglycerol biosynthesis in Enterocloster clostridioformis

Class: Phospholipid metabolism. Proteins placed by automatic annotation (unreviewed entries).

Sub-pathway: phosphatidylglycerol from CDP-diacylglycerol
Step 1 of 2: CDP-diacylglycerol--glycerol-3-phosphate 1-phosphatidyltransferase (EC 2.7.8.5). Genes: pgsA_2 (NCTC11224_04049, A0A174IJC1), pgsA_1 (NCTC11224_01072, A0A174JYX8)
  a CDP-1,2-diacyl-sn-glycerol + sn-glycerol 3-phosphate = a 1,2-diacyl-sn-glycero-3-phospho-(1'-sn-glycero-3'-phosphate) + CMP + H(+) [RHEA:12593]
